Protein biosynthesis > aminoacyl-tRNA synthetase activities > glutamyl-tRNA-dependent amidotransferase complex
Citrus clementina, MapMan bin assignment (PLAZA 5.0)

Identifier: 17.2.8
Parent bin: Protein biosynthesis > aminoacyl-tRNA synthetase activities
Child terms with annotated genes: Protein biosynthesis > aminoacyl-tRNA synthetase activities > glutamyl-tRNA-dependent amidotransferase complex > component GatA (1); Protein biosynthesis > aminoacyl-tRNA synthetase activities > glutamyl-tRNA-dependent amidotransferase complex > component GatB (1); Protein biosynthesis > aminoacyl-tRNA synthetase activities > glutamyl-tRNA-dependent amidotransferase complex > component GatC (1)

Protein biosynthesis > aminoacyl-tRNA synthetase activities > glutamyl-tRNA-dependent amidotransferase complex > component GatA (1):
- LOC18052428 (glutamyl-tRNA(Gln) amidotransferase subunit A, chloroplastic/mitochondrial)

Protein biosynthesis > aminoacyl-tRNA synthetase activities > glutamyl-tRNA-dependent amidotransferase complex > component GatB (1):
LOC18032469

Protein biosynthesis > aminoacyl-tRNA synthetase activities > glutamyl-tRNA-dependent amidotransferase complex > component GatC (1):
LOC18055038
